Citrate cycle (TCA cycle) in Butyrivibrio sp. CAG:318 (metagenomic species pangenome msp_0294)
Subsystem of Gut microbiome atlas model msp_0294, a genome-scale metabolic model of Butyrivibrio sp. CAG:318 (metagenomic species pangenome msp_0294). It holds 8 reactions.
The model file names no subsystems; reactions are grouped by the subsystem or pathway that their identifiers have in BiGG, VMH, KEGG or MetaCyc, so a group may be only a fragment of its pathway.

1. Oxalosuccinate:NADP+ oxidoreductase (decarboxylating) (rxn00199), EC 1.1.1.42
   H+ + Oxalosuccinate => CO2 + 2-Oxoglutarate  (cytosol)

2. 2-oxoglutarate:ferredoxin oxidoreductase (decarboxylating) (rxn14048), EC 1.2.7.3
   CoA + 2-Oxoglutarate + 2 Oxidizedferredoxin => CO2 + 2 H+ + Succinyl-CoA + 2 Reducedferredoxin  (cytosol)

3. Pyruvate:carbon-dioxide ligase (ADP-forming) (rxn00250), EC 6.4.1.1
   ATP + Pyruvate + H2CO3 <=> ADP + Phosphate + Oxaloacetate + H+  (cytosol)

4. Citrate oxaloacetate-lyase ((pro-3S)-CH2COO- -> acetyl-CoA) (rxn00256), EC 2.3.3.1, 2.3.3.3, 4.1.3.7
   H2O + Acetyl-CoA + Oxaloacetate => CoA + H+ + Citrate  (cytosol)

5. citrate hydro-lyase (rxn00974), EC 4.2.1.3, 4.2.1.4
   Citrate <=> H2O + cis-Aconitate  (cytosol)

6. isocitrate hydro-lyase (rxn01388), EC 4.2.1.3
   Isocitrate <=> H2O + cis-Aconitate  (cytosol)

7. (S)-Malate hydro-lyase (rxn00799), EC 4.2.1.2
   L-Malate <=> H2O + Fumarate  (cytosol)

8. Isocitrate:NADP+ oxidoreductase (decarboxylating) (rxn01387), EC 1.1.1.42
   NADPH + H+ + Oxalosuccinate => NADP + Isocitrate  (cytosol)